Organism: Schizosaccharomyces pombe

Inferred computationally, by protein orthology, from the curated human pathway; names of forms and residue numbers follow that pathway's proteins.

Steps, following the curated links (steps without a link are placed after those that make their inputs):

Step 1: Secretion of SOD3
Reaction: SOD3 tetramer [Golgi lumen] → SOD3 tetramer [extracellular region]
Where:
  SOD3 tetramer = complex of 4 SOD3:Cu2+:Zn2+
  SOD3:Cu2+:Zn2+ = complex of Cu2+, Zn2+, SOD3 (sod1)
PMID: 8452552, 8379940, 15044467
Next: step 2

Step 2: SOD3 catalyzes 2H+ + 2O2.- => O2 + H2O2 (extracellular)
Reaction: 2 H+ + 2 O2.- → H2O2 + O2
Location: extracellular region
Enzyme or catalyst: SOD3 tetramer, superoxide dismutase activity (EC 1.15.1.1)
Where:
  O2.- = superoxide
PMID: 6961438, 7172448

Step 3: SOD1 catalyzes 2H+ + 2O2.- => O2 + H2O2 (cytosol)
Reaction: 2 H+ + 2 O2.- → O2 + H2O2
Location: cytosol
Enzyme or catalyst: 2xHC-SOD1:Zn2+:Cu2+ dimer, superoxide dismutase activity (EC 1.15.1.1)
Where:
  2xHC-SOD1:Zn2+:Cu2+ dimer = complex of 2 2xHC-SOD1:Zn2+:Cu2+
  2xHC-SOD1:Zn2+:Cu2+ = complex of Zn2+, Cu2+, 2xHC-SOD1 (sod1)
  2xHC-SOD1 (sod1): with L-cystine (cross-link) at 57
PMID: 7021796, 5389100, 3532102, 20690882

Step 4: SOD1 catalyzes 2H+ + O2.- => O2 + H2O2 (mitochondrial intermembrane space)
Reaction: 2 H+ + 2 O2- → O2 + H2O2
Location: mitochondrial intermembrane space
Enzyme or catalyst: SOD1 dimer, superoxide dismutase activity (EC 1.15.1.1)
Where:
  O2- = superoxide
  SOD1 dimer = complex of 2 SOD1:Zn2+:Cu2+
  SOD1:Zn2+:Cu2+ = complex of Cu2+, Zn2+, 2xHC-SOD1 (sod1)
PMID: 11886899, 21393238, 11507097

Step 5: GSR catalyzes glutathione (oxidized) + NADPH + H+ => 2 glutathione (reduced) + NADP+
Reaction: H+ + NADPH + GSSG → NADP+ + 2 GSH
Location: mitochondrial matrix
Enzyme or catalyst: GSR dimer, glutathione-disulfide reductase (NADPH) activity (EC 1.8.1.7)
Where:
  GSSG = glutathione disulfide(2-)
  GSH = glutathione
  GSR dimer = complex of 2 GSR holoenzyme
  GSR holoenzyme = complex of GSR-1 (pgr1), FAD
PMID: 18638483

Step 6: 2 H2O2 => O2 + 2 H2O
Reaction: 2 H2O2 → O2 + 2 H2O
Location: peroxisomal matrix
Enzyme or catalyst: CAT tetramer, catalase activity (EC 1.11.1.6)
Where:
  CAT tetramer = complex of 4 catalase holoenzyme monomer
  catalase holoenzyme monomer = complex of CAT (cta1), heme, NADPH
  heme = ferroheme b(2-)
PMID: 1999334, 10656833
Follows, from another pathway: glycine + O2 => glyoxylate + H2O2 + NH4+

Step 7: SOD2 catalyzes 2H+ + 2O2.- => O2 + H2O2 (mitochondrial matrix)
Reaction: 2 H+ + 2 O2.- → H2O2 + O2
Location: mitochondrial matrix
Enzyme or catalyst: SOD2 tetramer, superoxide dismutase activity (EC 1.15.1.1)
Where:
  SOD2 tetramer = complex of 4 SOD2:Mn2+
  SOD2:Mn2+ = complex of SOD2, Mn2+
PMID: 7021796, 1668270, 11912930, 2071038, 16615992, 9369223, 8663465, 15317809

Step 8: glutathione disulfide + NADPH + H(+) => 2 glutathione + NADP(+)
Reaction: H+ + NADPH + GSSG → NADP+ + 2 GSH
Location: cytosol
Enzyme or catalyst: GSR-2:FAD dimer, glutathione-disulfide reductase (NADPH) activity (EC 1.8.1.7)
Where:
  GSR-2:FAD dimer = complex of 2 GSR-2 (pgr1), 2 FAD(3-)
PMID: 947404, 14086726
Follows, from another pathway: G6PD multimers dehydrogenate G6P; PGD decarboxylates 6-phospho-D-gluconate

Step 9: Superoxide reduces cytochrome c
Reaction: O2- [mitochondrial intermembrane space] + Cytochrome c (oxidised) (cyc1) [mitochondrial inner membrane] → O2 [mitochondrial intermembrane space] + Cytochrome c (reduced) (cyc1) [mitochondrial inner membrane]
Where:
  Cytochrome c (oxidised) (cyc1): with heme-bis-L-cysteine at 15, heme-bis-L-cysteine at 18
  Cytochrome c (reduced) (cyc1): with heme-bis-L-cysteine at 15, heme-bis-L-cysteine at 18
PMID: 11139407, 60, 6286671, 10982, 23455484, 15317809

Members (5): cta1, cyc1, pgr1, sod1, sod2

These steps make up the pathway: Detoxification of Reactive Oxygen Species
Reactome R-SPO-3299685; GO: cellular response to oxidative stress (GO:0034599)

Parent pathway: Cellular response to chemical stress

PMID: 21453242, 23469953, 23268465, 21375475, 22286106, 21473702, 22196163, 20064600, 19061483